Valine, leucine and isoleucine biosynthesis - Meyerozyma guilliermondii
KEGG pathway pgu00290
Organism: Meyerozyma guilliermondii (Eukaryotes > Fungi > Ascomycetes > Pichiomycetes)
Projected from a reference pathway through KEGG orthologs, so not all of it need apply to this organism.
Class: Metabolism > Amino acid metabolism

[Valine/isoleucine biosynthesis, pyruvate => valine / 2-oxobutanoate => isoleucine (module M00019, complete in this genome)]
1) Pyruvate => (S)-2-Acetolactate. (S)-2-Acetolactate + CO2 <=> 2 Pyruvate (R00226, EC 2.2.1.6). Catalysed by acetolactate synthase I/II/III large subunit: PGUG_00676; acetolactate synthase I/III small subunit: PGUG_01631.
2) (S)-2-Acetolactate <=> 3-Hydroxy-3-methyl-2-oxobutanoic acid (R05071, EC 1.1.1.86). Catalysed by ketol-acid reductoisomerase: PGUG_01529.
3) 3-Hydroxy-3-methyl-2-oxobutanoic acid <=> (R)-2,3-Dihydroxy-3-methylbutanoate. (R)-2,3-Dihydroxy-3-methylbutanoate + NADP+ <=> 3-Hydroxy-3-methyl-2-oxobutanoic acid + NADPH + H+ (R04440, EC 1.1.1.86). Catalysed by ketol-acid reductoisomerase: PGUG_01529.
  Alternative to steps 2-3: (S)-2-Acetolactate => (R)-2,3-Dihydroxy-3-methylbutanoate. (R)-2,3-Dihydroxy-3-methylbutanoate + NADP+ <=> (S)-2-Acetolactate + NADPH + H+ (R04439, EC 1.1.1.86). Catalysed by ketol-acid reductoisomerase: PGUG_01529.
4) (R)-2,3-Dihydroxy-3-methylbutanoate => 3-Methyl-2-oxobutanoic acid. (R)-2,3-Dihydroxy-3-methylbutanoate <=> 3-Methyl-2-oxobutanoic acid + H2O (R04441, EC 4.2.1.9). Catalysed by dihydroxy-acid dehydratase: PGUG_00520.
5) 3-Methyl-2-oxobutanoic acid => L-Valine. L-Valine + 2-Oxoglutarate <=> 3-Methyl-2-oxobutanoic acid + L-Glutamate (R01214, EC 2.6.1.42). Catalysed by branched-chain amino acid aminotransferase: PGUG_02458.
6) New starting compound: 2-Oxobutanoate => (S)-2-Aceto-2-hydroxybutanoate. Pyruvate + 2-Oxobutanoate <=> (S)-2-Aceto-2-hydroxybutanoate + CO2 (R08648, EC 2.2.1.6). Catalysed by acetolactate synthase I/II/III large subunit: PGUG_00676; acetolactate synthase I/III small subunit: PGUG_01631.
7) (S)-2-Aceto-2-hydroxybutanoate <=> (R)-3-Hydroxy-3-methyl-2-oxopentanoate (R05069, EC 1.1.1.86). Catalysed by ketol-acid reductoisomerase: PGUG_01529.
8) (R)-3-Hydroxy-3-methyl-2-oxopentanoate <=> (R)-2,3-Dihydroxy-3-methylpentanoate. (R)-2,3-Dihydroxy-3-methylpentanoate + NADP+ <=> (R)-3-Hydroxy-3-methyl-2-oxopentanoate + NADPH + H+ (R05068, EC 1.1.1.86). Catalysed by ketol-acid reductoisomerase: PGUG_01529.
9) (R)-2,3-Dihydroxy-3-methylpentanoate => (S)-3-Methyl-2-oxopentanoic acid. (R)-2,3-Dihydroxy-3-methylpentanoate <=> (S)-3-Methyl-2-oxopentanoic acid + H2O (R05070, EC 4.2.1.9). Catalysed by dihydroxy-acid dehydratase: PGUG_00520.
10) (S)-3-Methyl-2-oxopentanoic acid => L-Isoleucine. L-Isoleucine + 2-Oxoglutarate <=> (S)-3-Methyl-2-oxopentanoic acid + L-Glutamate (R02199, EC 2.6.1.42). Catalysed by branched-chain amino acid aminotransferase: PGUG_02458.

[Leucine biosynthesis, 2-oxoisovalerate => 2-oxoisocaproate (module M00432, complete in this genome)]
1) 3-Methyl-2-oxobutanoic acid + Acetyl-CoA => alpha-Isopropylmalate. alpha-Isopropylmalate + CoA <=> Acetyl-CoA + 3-Methyl-2-oxobutanoic acid + H2O (R01213, EC 2.3.3.13). Catalysed by 2-isopropylmalate synthase: PGUG_03620, PGUG_01797.
2) alpha-Isopropylmalate <=> (2R,3S)-3-Isopropylmalate. alpha-Isopropylmalate <=> 2-Isopropylmaleate + H2O (R03968, EC 4.2.1.33). Catalysed by 3-isopropylmalate dehydratase: PGUG_01147. Then: (2R,3S)-3-Isopropylmalate <=> 2-Isopropylmaleate + H2O (R04001, EC 4.2.1.33). Catalysed by 3-isopropylmalate dehydratase: PGUG_01147.
3) (2R,3S)-3-Isopropylmalate => 4-Methyl-2-oxopentanoate. (2R,3S)-3-Isopropylmalate + NAD+ <=> (2S)-2-Isopropyl-3-oxosuccinate + NADH + H+ (R04426, EC 1.1.1.85). Catalysed by 3-isopropylmalate dehydrogenase: PGUG_04278. Then: 4-Methyl-2-oxopentanoate + CO2 <=> (2S)-2-Isopropyl-3-oxosuccinate (R01652). Non-enzymatic.

[Further reactions]
  L-Threonine => 2-Oxobutanoate. L-Threonine <=> 2-Oxobutanoate + Ammonia (R00996, EC 4.3.1.19). Catalysed by threonine dehydratase: PGUG_02270; L-serine/L-threonine ammonia-lyase: PGUG_04966, PGUG_04906.
  D-erythro-3-Methylmalate => 2-Oxobutanoate. 2-Oxobutanoate + CO2 + NADH + H+ <=> D-erythro-3-Methylmalate + NAD+ (R00994, EC 1.1.1.85). Catalysed by 3-isopropylmalate dehydrogenase: PGUG_04278.
  L-Leucine <=> 4-Methyl-2-oxopentanoate. L-Leucine + 2-Oxoglutarate <=> 4-Methyl-2-oxopentanoate + L-Glutamate (R01090, EC 2.6.1.42). Catalysed by branched-chain amino acid aminotransferase: PGUG_02458.

[Modules complete in this genome]
  Valine/isoleucine biosynthesis, pyruvate => valine / 2-oxobutanoate => isoleucine (M00019)
  Isoleucine biosynthesis, threonine => 2-oxobutanoate => isoleucine (M00570)
  Leucine biosynthesis, 2-oxoisovalerate => 2-oxoisocaproate (M00432)
